RNA processing > organelle machinery > pre-mRNA splicing > mitochondrial RNA splicing > group-II intron splicing > type-I splicing factor (nMAT1/2)
Gossypium hirsutum, MapMan bin assignment (PLAZA 5.0)

Identifier: 16.11.4.2.1.2
Parent bin: RNA processing > organelle machinery > pre-mRNA splicing > mitochondrial RNA splicing > group-II intron splicing

Genes assigned to this bin (4):
- Gohir.A03G002901
- Gohir.A11G314450
- Gohir.D03G169466
- Gohir.D11G331550
